# Solute transport > carrier-mediated transport > APC superfamily > AAAP family > amino acid transporter (ANT)

Organism: Pisum sativum
Source: MapMan bin assignment (PLAZA 5.0)

Genes assigned to this bin (3):
- Psat2g149600
- Psat3g026760
- Psat4g105520

Identifier: 24.2.3.4.4
Parent bin: Solute transport > carrier-mediated transport > APC superfamily > AAAP family
